Choline biosynthesis I

Organism: Jatropha curcas
Source: Plant Reactome R-JCU-1119556; GO: choline biosynthetic process (GO:0042425)

Inferred computationally, by protein orthology, from the curated rice pathway; names of forms and residue numbers follow that pathway's proteins.

Part of: Fatty acid and lipid metabolism

Steps in order:

Step 1. L-serine->ethanolamine+CO2
L-Ser → ETA + CO2
Location: cytosol
Catalyst: JcCB0492351.10, carboxy-lyase activity (EC 4.1.1)
Where:
  L-Ser = L-serine zwitterion
  ETA = ethanolaminium(1+)
Followed by: step 2

Step 2. ethanolamine+ATP->phosphoryl-ethanolamine+ADP
ETA + ATP → PETA + ADP
Location: cytosol
Catalyst: Ethanolamine kinase, ethanolamine kinase activity (EC 2.7.1.82)
Where:
  PETA = O-phosphoethanolamine
  Ethanolamine kinase = any of JcCB0006311.10, JcCA0309051.10
Followed by: step 3

Step 3. phosphoryl-ethanolamine+SAM->N-methylethanolamine phosphate+SAH
PETA + AdoMet → N-methylethanolamine phosphate + AdoHcy
Location: cytosol
Where:
  AdoMet = S-adenosyl-L-methionine zwitterion
  AdoHcy = S-adenosyl-L-homocysteine zwitterion
Followed by: step 4

Step 4. N-methylethanolamine phosphate+SAM->N-dimethylethanolamine phosphate+SAH
N-methylethanolamine phosphate + AdoMet → N,N-dimethylethanolamine phosphate + AdoHcy
Location: cytosol
Catalyst: Phosphoethanolamine N-methyltransferase, phosphoethanolamine N-methyltransferase activity (EC 2.1.1.103)
Where:
  Phosphoethanolamine N-methyltransferase = any of JcCA0153781.10, Homologues of Phosphoethanolamine N-methyltransferase
  Homologues of Phosphoethanolamine N-methyltransferase = any of JcCB0027181.10, JcCA0153781.10
Followed by: step 5

Step 5. N-dimethylethanolamine phosphate+SAM->phosphoryl-choline+SAH
N,N-dimethylethanolamine phosphate + AdoMet → ChoP + AdoHcy
Location: cytosol
Where:
  ChoP = phosphocholine

Participating genes (5): JcCA0153781.10, JcCA0309051.10, JcCB0006311.10, JcCB0027181.10, JcCB0492351.10